phloridzin biosynthesis

Organism: Oryza barthii
Source: ObarthiiCyc enzyme list, placed on PMN pathways by enzyme name (computationally predicted pathway/genome database)

Reactions in order:
1. (E)-4-coumaroyl-CoA + NADPH + H+ => dihydro-4-coumaroyl-CoA + NADP+ (EC 1.3.1.117; RXN-11467)
   no enzyme is linked to this step in the database
2. dihydro-4-coumaroyl-CoA + 3 malonyl-CoA + 3 H+ => phloretin + 4 coenzyme A + 3 CO2 (EC 2.3.1.74; RXN-11468)
   no enzyme is linked to this step in the database
3. UDP-α-D-glucose + phloretin => phlorizin + UDP (EC 2.4.1.357; RXN-11465)
   enzyme: phloretin UDP-glycosyltransferase, encoded by OBART06G11380, OBART01G27600

Genes (2): OBART06G11380, OBART01G27600

Identifier: PWY-6515
Pathway class: Flavonoid Biosynthesis
Expected taxonomic range: Viridiplantae
Expected taxonomic range: Viridiplantae
References: PMID 20356611, 20410591

Summary (from the reference record of this pathway):
phlorizin is a phenylproponoid derivative also known as phloretin 2-beta glucoside, it is a dihydrochalcone and the structure closely resembles the precursors chalcones [PMID 20356611]. phlorizin was first discovered in 1835 as a bitter tasting compound in barks of apple trees. Its distribution in the plant kingdom seems more widely present in the Malus species. Tissue distribution of the compound differs considerably; in Malus pumila and Lithocarpus polystachyus it mainly exists in fruits, in Malus hupehensis it is found in the stem and root barks, young leaves and fruits. The root bark contained more of it than the stem bark [PMID 20410591]. In Malus domestica, 90% of the soluble phenolics in the leaves is that of the dihydrochalcone phlorizin. This compound has been used for medicinal properties for a long time, modern medicine uses it in the control of blood sugar levels, protective agent to the heart from scavenging oxygen free radicals and antioxidant injuries. Studies have also shown that phlorizin has estrogenic and antiestrogenic activities [PMID 20410591]. Dihydrochalcones are related to flavonoids but very less is known about their biosynthetic route, some enzymes have been cloned and it seems to depend on the presence of a dehydrogenase that can convert the substrate p-dihydrocoumaroyl-CoA from 4-coumaroyl-CoA. No phlorizin biosynthesis occurs in Pyrus communis which is a closely related species of apples. This is due to the absence of the enzyme capable of catalyzing the first step of the biosynthesis namely the formation of p-dihydrocoumaroyl-CoA from 4-coumaroyl-CoA.
